Lipopolysaccharide biosynthesis in Mesorhizobium tamadayense

Class: Bacterial outer membrane biogenesis. Proteins placed by automatic annotation (unreviewed entries).

Member: 3-deoxy-8-phosphooctulonate synthase (EC 2.5.1.55). Genes: kdsA (EH240_08945, A0A3P3FZ19)
  D-arabinose 5-phosphate + phosphoenolpyruvate + H2O = 3-deoxy-alpha-D-manno-2-octulosonate-8-phosphate + phosphate [RHEA:14053]
